# RNA degradation - Streptomyces citrinus
KEGG pathway scit03018
Organism: Streptomyces citrinus (Prokaryotes > Bacteria > Actinomycetota > Streptomyces)
Derived from the reference map by orthology, which does not show that the pathway is active here.
Only part of this genome's gene assignments is listed here.
Class: Genetic Information Processing > Folding, sorting and degradation

Genes:
* eno (V2W30_23425): enolase 1/2/3 [K01689; EC 4.2.1.11]
* rho (V2W30_03500): transcription termination factor Rho [K03628]
* rho (V2W30_27120): transcription termination factor Rho [K03628]
* recQ (V2W30_16790): DNA helicase RecQ [K03654; EC 5.6.2.4]
* groL (V2W30_16000): chaperonin GroEL [K04077; EC 5.6.1.7]
* groL (V2W30_17975): chaperonin GroEL [K04077; EC 5.6.1.7]
* ppk2 (V2W30_01140): polyphosphate kinase [K22468; EC 2.7.4.34]
